Glycerolipid metabolism in Actinomyces oricola
Subsystem of 206043.3 (emmamglass/ProbioticsAndWomensHealth), a genome-scale metabolic model of Actinomyces oricola. It holds 7 reactions and 13 genes.
The model file names no subsystems; reactions are grouped by the subsystem or pathway that their identifiers have in BiGG, VMH, KEGG or MetaCyc, so a group may be only a fragment of its pathway.
Gene identifiers with a prefix, such as acto:C3V41_01695, appear to be sequence matches in KEGG and can belong to other species.

- 2,3-Di-O-acyl-1-O-(6-O-alpha-D-galactosyl-beta-D-galactosyl)-D- glycerol + H2O <-> MGDG + alpha-D-Galactose in the cytosol. Digalactosyl-diacylglycerol galactohydrolase (EC 3.2.1.22), encoded by acto:C3V41_01695.
- 1,2-Diacyl-sn-glycerol + H2O <-> Carboxylic acid + H+ + Glyceride in the cytosol. Diacylglycerol Acylhydrolase (EC 3.1.1.3, 3.1.1.79), encoded by rge:RGE_43980.
- Glyceride + H2O <-> Carboxylic acid + H+ + Glycerol in the cytosol. Monoacylglycerol Acylhydrolase (EC 3.1.1.23, 3.1.1.79), encoded by toy:FO059_13460 or req:REQ_42200 or shy:SHJG_7692.
- ATP + Glycerol <-> ADP + H+ + Glycerol-3-phosphate in the cytosol. ATP:glycerol 3-phosphotransferase (EC 2.7.1.30), encoded by asla:NCTC11923_02670 or iva:Isova_1728.
- Glycerol-3-phosphate + H2O -> Glycerol + Phosphate in the cytosol. Sn-Glycerol-3-Phosphate Phosphohydrolase (EC 3.1.3.21), encoded by avu:BK816_05510 or acto:C3V41_02365 or jte:ASJ30_01335.
- Triglyceride + H2O <-> 1,2-Diacyl-sn-glycerol + Fatty acid + H+ in the cytosol. Triacylglycerol acylhydrolase (EC 3.1.1.3), encoded by rge:RGE_43980.
- ATP + 1,2-Diacyl-sn-glycerol <-> ADP + H+ + 1,2-diacyl-sn-glycerol 3-phosphate in the cytosol. ATP:1,2-diacylglycerol 3-phosphotransferase (EC 2.7.1.107), encoded by ard:AXF14_05460 or asla:NCTC11923_01913 or asla:NCTC11923_00395.

Genes: avu:BK816_05510, acto:C3V41_02365, jte:ASJ30_01335, acto:C3V41_01695, toy:FO059_13460, req:REQ_42200, shy:SHJG_7692, rge:RGE_43980, ard:AXF14_05460, asla:NCTC11923_01913, asla:NCTC11923_00395, asla:NCTC11923_02670, iva:Isova_1728